Ergothioneine biosynthesis in Saccharopolyspora rectivirgula

Class: Amino-acid biosynthesis. Proteins placed by automatic annotation (unreviewed entries).

Member: gamma-glutamyl hercynylcysteine S-oxide synthase (EC 1.14.99.50). Genes: egtB (GU90_13595, A0A073AXC0)
  gamma-L-glutamyl-L-cysteine + hercynine + O2 = gamma-L-glutamyl-hercynylcysteine S-oxide + H2O [RHEA:42672]
